Organism: Acer truncatum
Source: MapMan bin assignment (PLAZA 5.0)

Genes assigned to this bin (1):
- Atru.chr10.2413

MapMan bin: Lipid metabolism > glycerolipid biosynthesis > phosphatidylcholine > phosphotidyl-base N-methyltransferase
Identifier: 5.2.5.2
Parent bin: Lipid metabolism > glycerolipid biosynthesis > phosphatidylcholine
